EMBL GEMs Fluviicola taffensis DSM 16823: Histidine metabolism
Organism: Fluviicola taffensis DSM 16823
14 reactions and 15 genes.
The model file names no subsystems; reactions are grouped by the subsystem or pathway that their identifiers have in BiGG, VMH, KEGG or MetaCyc, so a group may be only a fragment of its pathway.

1. Allantoate amidinohydrolase  reversible, EC 3.5.3.4
   Allantoate + H2O ⇌ (-)-Ureidoglycolate + Urea  (cytosol)

2. Histidinol-phosphatase, EC 3.1.3.15
   H2O + L-Histidinol phosphate → L-Histidinol + Phosphate  (cytosol)
   Genes: WP_013688287.1

3. Histidinol dehydrogenase, EC 1.1.1.23
   H2O + L-Histidinol + 2 NAD+ → 3 H+ + L-Histidine + 2 NADH  (cytosol)
   Genes: WP_013688288.1

4. Histidase r, EC 4.3.1.3
   L-Histidine → Ammonium + Urocanate  (cytosol)
   Genes: WP_013686195.1 or WP_013687463.1

5. Urocanase, EC 4.2.1.49
   H2O + Urocanate → 4-Imidazolone-5-propanoate  (cytosol)
   Genes: WP_013685523.1

6. Imidazolonepropionase, EC 3.5.2.7
   H2O + 4-Imidazolone-5-propanoate → H+ + N-Formimidoyl-L-glutamate  (cytosol)
   Genes: WP_013686100.1

7. Formimidoylglutamase, EC 3.5.3.8
   H+ + H2O + N-Formimidoyl-L-glutamate → L-Glutamate + Formamide  (cytosol)
   Genes: WP_013688800.1

8. Phosphoribosylpyrophosphate synthetase, EC 2.7.6.1
   ATP + Alpha-D-Ribose 5-phosphate ⇌ AMP + H+ + 5-Phospho-alpha-D-ribose 1-diphosphate  (cytosol)
   Genes: WP_013685990.1

9. ATP phosphoribosyltransferase, EC 2.4.2.17
   ATP + 5-Phospho-alpha-D-ribose 1-diphosphate → Diphosphate + 1-(5-Phosphoribosyl)-ATP  (cytosol)
   Genes: WP_013688289.1

10. Phosphoribosyl-ATP pyrophosphatase, EC 3.6.1.31
   H2O + 1-(5-Phosphoribosyl)-ATP → H+ + Diphosphate + 1-(5-Phosphoribosyl)-AMP  (cytosol)
   Genes: WP_013688283.1 or WP_013688288.1

11. Phosphoribosyl-AMP cyclohydrolase, EC 3.5.4.19
   H2O + 1-(5-Phosphoribosyl)-AMP → 1-(5-Phosphoribosyl)-5-[(5-phosphoribosylamino)methylideneamino]imidazole-4-carboxamide  (cytosol)
   Genes: WP_013688283.1 or WP_013688288.1

12. 1-(5-phosphoribosyl)-5-[(5-phosphoribosylamino)methylideneamino)imidazole-4-carboxamide isomerase, EC 5.3.1.16
   1-(5-Phosphoribosyl)-5-[(5-phosphoribosylamino)methylideneamino]imidazole-4-carboxamide ⇌ 5-[(5-phospho-1-deoxyribulos-1-ylamino)methylideneamino]-1-(5-phosphoribosyl)imidazole-4-carboxamide  (cytosol)
   Genes: WP_013688285.1

13. Imidazole-glycerol-3-phosphate synthase, EC 4.1.3.-
   L-Glutamine + 5-[(5-phospho-1-deoxyribulos-1-ylamino)methylideneamino]-1-(5-phosphoribosyl)imidazole-4-carboxamide → 5-Amino-1-(5-Phospho-D-ribosyl)imidazole-4-carboxamide + D-erythro-1-(Imidazol-4-yl)glycerol 3-phosphate + L-Glutamate + H+  (cytosol)
   Genes: WP_013688284.1 or (WP_013686943.1 and WP_013688284.1) or (WP_013686944.1 and WP_013688286.1)

14. Imidazoleglycerol-phosphate dehydratase, EC 4.2.1.19
   D-erythro-1-(Imidazol-4-yl)glycerol 3-phosphate → H2O + 3-(Imidazol-4-yl)-2-oxopropyl phosphate  (cytosol)
   Genes: WP_013688287.1

Genes: WP_013688289.1, WP_013688800.1, WP_013686195.1, WP_013687463.1, WP_013688288.1, WP_013688287.1, WP_013688284.1, WP_013686943.1, WP_013686944.1, WP_013688286.1, WP_013686100.1, WP_013688283.1, WP_013688285.1, WP_013685990.1, WP_013685523.1